Protoheme biosynthesis in Candidatus Pantoea varia

Class: Porphyrin-containing compound metabolism. Proteins placed by automatic annotation (unreviewed entries).

Sub-pathway: protoheme from protoporphyrin-IX
Step 1 of 1: protoporphyrin ferrochelatase (EC 4.98.1.1); coproporphyrin ferrochelatase (EC 4.99.1.9). Genes: hemH (SAMN05428971_2008, A0A1I5AEE9)
  heme b + 2 H(+) = protoporphyrin IX + Fe(2+) [RHEA:22584]
  Fe-coproporphyrin III + 2 H(+) = coproporphyrin III + Fe(2+) [RHEA:49572]

Not placed at a step:
Other members. Genes: SAMN05428971_3800 (A0A1I5GT00)
